Organism: Serpentinimonas raichei A1, genome GCF_000828895.1 (Betaproteobacteria); 21 of 27 orthologous groups of one pathway present.

- FimT, Type IV pilus assembly protein FimT or FimU (COG4970): SRAA_RS07665 (WP_045531876.1, 196 aa), SRAA_RS12050 (WP_082040098.1, 212 aa)
- GspD, Type II/type III secretion systems/type IV pilus secretin GspD/PulD/PilQ/YscC/InvG/EscC/HrcC,GspD/ SctC family (COG1450): SRAA_RS01890 (WP_045533082.1, 742 aa)
- GspE, Type II secretion system/type IV pilus assembly ATPase GspE/PulE/PilB (COG2804): SRAA_RS01885 (WP_045530668.1, 481 aa), SRAA_RS03295 (WP_082039878.1, 815 aa), SRAA_RS08230 (WP_045532035.1, 576 aa), SRAA_RS09815 (WP_082040105.1, 847 aa)
- GspF, Type II secretion system/type IV pilus membrane platform protein GspF/PulF/PilC (COG1459): SRAA_RS01940 (WP_045530672.1, 406 aa), SRAA_RS08235 (WP_045533567.1, 405 aa)
- GspL, Type II secretion system/type IV pilus alignment protein GspL/PulL/PilM (COG4972): SRAA_RS01300 (WP_045530533.1, 359 aa)
- GspM, Type II secretion system/type IV pilus alignment protein GspM/PulM/PilN (COG3166): SRAA_RS01305 (WP_045530535.1, 212 aa)
- GspN, Type II secretion system protein GspN/PulN (COG6001): SRAA_RS01895 (WP_052467442.1, 296 aa)
- GspO, Type II secretion system/type IV prepilin peptidase GspO/PulO/PilD (COG1989): SRAA_RS00605 (WP_045530314.1, 292 aa)
- GspO, Type II secretion system/type IV prepilin peptidase GspO/PulO/PilD (COG2165): SRAA_RS01925 (WP_045530671.1, 168 aa), SRAA_RS01930 (WP_275451284.1, 150 aa)
- ComE, Type II secretion system/DNA uptake membrane channel ComE/HofQ (COG4796): SRAA_RS01320 (WP_045530540.1, 704 aa)
- PulJ, Type II secretion system protein PulJ/XcpW (COG4795): SRAA_RS01915 (WP_045530670.1, 243 aa)
- PilO, Type II secretion system/type IV pilus alignment protein PilO (COG3167): SRAA_RS01310 (WP_045530536.1, 232 aa)
- FimV, Type IV pilus assembly protein FimV (COG3170): SRAA_RS08500 (WP_045532104.1, 849 aa)
- PilA, Type IV pilus major pilin PilA (COG4969): SRAA_RS02530 (WP_045530756.1, 141 aa), SRAA_RS02535 (WP_045530757.1, 141 aa)
- PilE, Type IV pilus minor pilin/pseudopilin PilE (COG4968): SRAA_RS12730 (WP_045533533.1, 149 aa)
- PilF, Type IV pilus assembly pilotin PilF, contains TPR repeats (COG3063): SRAA_RS03175 (WP_052467467.1, 269 aa), SRAA_RS06285 (WP_171820227.1, 191 aa)
- PilT, Type IV pilus retraction ATPase PilT/PilU (COG2805): SRAA_RS00445 (WP_045530257.1, 347 aa)
- PilV, Type IV pilus minor pilin/pseudopilin PilV (COG4967): SRAA_RS07680 (WP_052467522.1, 182 aa)
- PilW, Type IV pilus minor pilin/pseudopilin PilW (COG4966): SRAA_RS12055 (WP_052467523.1, 287 aa)
- PilX, Type IV pilus assembly protein PilX (COG4726): SRAA_RS07690 (WP_045531880.1, 180 aa)
- PilY1, Type IV pilus tip-associated adhesin PilY1 (COG3419): SRAA_RS07695 (WP_082039972.1, 1517 aa)
Not found in this genome: EpsS (COG6003), GspC (COG3031), GspS (COG6002), PilJ (COG6004), PilX2 (COG6006), PilY2 (COG6005)

Pathway or system: Type II secretion/Type IV pili.
